FoF1-type ATP synthase in Rahnella aceris Y9602

Genome GCF_000187705.1 (Gammaproteobacteria); 8 of 12 orthologous groups present.

- AtpA, FoF1-type ATP synthase, alpha subunit (COG0056; EC 7.1.2.2): RAHAQ_RS22050 (WP_013577682.1, 513 aa)
- AtpD, FoF1-type ATP synthase, beta subunit (COG0055; EC 7.1.2.2): RAHAQ_RS22060 (WP_013577684.1, 460 aa)
- AtpG, FoF1-type ATP synthase, gamma subunit (COG0224; EC 7.1.2.2): RAHAQ_RS22055 (WP_013577683.1, 287 aa)
- AtpH, FoF1-type ATP synthase, delta subunit (COG0712; EC 7.1.2.2): RAHAQ_RS22045 (WP_013577681.1, 177 aa)
- AtpC, FoF1-type ATP synthase, epsilon subunit (COG0355; EC 7.1.2.2): RAHAQ_RS22065 (WP_013577685.1, 140 aa)
- AtpB, FoF1-type ATP synthase, membrane subunit a (COG0356; EC 7.1.2.2): RAHAQ_RS22030 (WP_013577679.1, 260 aa)
- AtpF, FoF1-type ATP synthase, membrane subunit b or b' (COG0711; EC 7.1.2.2): RAHAQ_RS22040 (WP_013577680.1, 156 aa)
- AtpI, FoF1-type ATP synthase accessory protein AtpI (COG3312; EC 7.1.2.2): RAHAQ_RS22025 (WP_013577678.1, 132 aa)
Not found in this genome: AtpE (COG0636), AtpZ (COG5336), Atp1 (COG5756), AtpR (COG5757)
